AGORA2 Vibrio furnissii CIP 102972: Pyrimidine catabolism
Organism: Vibrio furnissii CIP 102972
15 reactions and 17 genes.

1. ATP:2-deoxy-5-hydroxymethylcytidine-5-diphosphate phosphotransferase
   2-Deoxy-5-hydroxymethylcytidine-5-diphosphate + ATP <=> 2-Deoxy-5-hydroxymethylcytidine-5-triphosphate + ADP  (cytosol)
   Genes: ndk

2. Cytosine Deaminase, EC 3.5.4.1
   cytosine + Water + proton => Ammonium + uracil  (cytosol)
   Genes: VFA_RS13970 or FIU11_RS20370

3. Pyrimidine-Nucleoside Phosphorylase (Uracil), EC 2.4.2.2, 2.4.2.3
   hydrogenphosphate + Uridine <=> alpha-D-Ribose 1-phosphate + uracil  (cytosol)
   Genes: udp or VFA_RS09935

4. dCMP deaminase irreversible
   dCMP + Water + proton => dUMP + Ammonium  (cytosol)
   Genes: VFA_RS15045 or folE

5. 5-Nucleotidase (dUMP), EC 3.1.3.5, 3.1.3.89
   dUMP + Water => Deoxyuridine + hydrogenphosphate  (cytosol)
   Genes: (VFA_RS03315 or VFA_RS17300) or VFA_RS00355

6. dCTP aminohydrolase (dUMP-forming)
   dCTP + 2 Water => dUMP + Ammonium + Diphosphate  (cytosol)
   Genes: cdd or VFA_RS07935

7. DUTP Diphosphatase, EC 3.6.1.-, 3.6.1.23, 3.6.1.9
   dUTP + Water => dUMP + proton + Diphosphate  (cytosol)
   Genes: VFA_RS00330 or FIU11_RS05130

8. 5-Methylcytosine aminohydrolase, EC 3.5.4.1
   5-Methylcytosine + Water + proton => Ammonium + Thymine  (cytosol)
   Genes: FIU11_RS20370 or VFA_RS13970

9. Thymidine Phosphorylase, EC 2.4.2.2, 2.4.2.4
   hydrogenphosphate + Thymidine <=> 2-Deoxy-D-ribose 1-phosphate + Thymine  (cytosol)
   Genes: deoA or VFA_RS22565

10. 5-Nucleotidase (UMP), EC 3.1.3.5
   Water + UMP => hydrogenphosphate + Uridine  (cytosol)
   Genes: VFA_RS03315 or VFA_RS17300

11. 5-Nucleotidase (dCMP), EC 3.1.3.5, 3.1.3.89
   dCMP + Water => Deoxycytidine + hydrogenphosphate  (cytosol)
   Genes: VFA_RS03315 or VFA_RS17300

12. Deoxycytidine Deaminase, EC 3.5.4.5
   Deoxycytidine + Water + proton => Deoxyuridine + Ammonium  (cytosol)
   Genes: (VFA_RS07935 or cdd) or VFA_RS09655

13. 5-Nucleotidase (CMP), EC 3.1.3.5, 3.1.3.91
   CMP + Water => Cytidine + hydrogenphosphate  (cytosol)
   Genes: VFA_RS03315 or VFA_RS17300

14. Cytidine Deaminase, EC 3.5.4.5
   Cytidine + Water + proton => Ammonium + Uridine  (cytosol)
   Genes: (VFA_RS07935 or cdd) or VFA_RS09655

15. 5-Nucleotidase (dTMP), EC 3.1.3.35, 3.1.3.5, 3.1.3.89
   dTMP + Water => hydrogenphosphate + Thymidine  (cytosol)
   Genes: VFA_RS17300 or VFA_RS03315

Genes: ndk, VFA_RS13970, FIU11_RS20370, VFA_RS07935, cdd, VFA_RS09655, VFA_RS15045, folE, VFA_RS00330, FIU11_RS05130, VFA_RS03315, VFA_RS17300, VFA_RS00355, udp, VFA_RS09935, deoA, VFA_RS22565